Organism: Clostridium fallax. Proteins placed by automatic annotation (unreviewed entries).

Sub-pathway: XMP from IMP
Step 1 of 1: IMP dehydrogenase (EC 1.1.1.205). Genes: guaB (SAMN05443638_13610, A0A1M4Z3T4)
  IMP + NAD(+) + H2O = XMP + NADH + H(+) [RHEA:11708]

Pathway: XMP biosynthesis via de novo pathway (purine metabolism) in Clostridium fallax.
